Organism: Zea mays Il14H
Source: MaizeGDB_E2P2_Il14H E2P2 pathway table (computationally predicted pathway/genome database)

Reaction steps:
1. D-myo-inositol (1,4,5)-trisphosphate + ATP => H+ + D-myo-inositol (1,3,4,5)-tetrakisphosphate + ADP (EC 2.7.1.127)
   enzyme: inositol-trisphosphate 3-kinase, encoded by Zm00028ab313400
   follows step 2
2. D-myo-inositol (1,3,4,5)-tetrakisphosphate + H2O => D-myo-inositol (1,4,5)-trisphosphate + phosphate (EC 3.1.3.62)
   enzyme: multiple inositol-polyphosphate phosphatase, encoded by Zm00028ab063000
3. D-myo-inositol (1,3,4,5)-tetrakisphosphate + H2O => D-myo-inositol (1,3,4)-trisphosphate + phosphate (EC 3.1.3.56)
   enzyme: inositol-polyphosphate 5-phosphatase, encoded by Zm00028ab104260, Zm00028ab248370, Zm00028ab301830, Zm00028ab314900, Zm00028ab325820
   follows step 1

Genes (7): Zm00028ab313400, Zm00028ab063000, Zm00028ab104260, Zm00028ab248370, Zm00028ab301830, Zm00028ab314900, Zm00028ab325820

This is the pathway D-myo-inositol (1,3,4)-trisphosphate biosynthesis

Identifier: PWY-6364
Pathway class: Cyclitol Biosynthesis
Linked pathways: D-myo-inositol (1,4,5)-trisphosphate -> D-myo-inositol (1,4,5)-trisphosphate biosynthesis
Evidence in the reference record: computational

Summary (from the reference record of this pathway):
D-myo-inositol (1,4,5)-trisphosphate is a secondary messenger molecule used in signal transduction and lipid signaling in eukaryotic cells. It mediates the biological response of a large number of hormones and neurotransmitters in target cells by regulating calcium release from intracellular stores. D-myo-inositol (1,4,5)-trisphosphate is synthesized by hydrolysis of phosphatidylinositol 4,5-bisphosphate (PIP2), a phospholipid that is located in the plasma membrane, by the action of phospholipase C, as described in D-myo-inositol (1,4,5)-trisphosphate biosynthesis. Once formed, the levels of D-myo-inositol (1,4,5)-trisphosphate are tightly regulated by two mechanisms. In the first mechanism the compound is dephosphorylated to D-myo-inositol (1,4)-bisphosphate [PMID 6285891, 6095097], initiating a pathway that recycles the inositol moiety to the plasma membrane as posphatidylinositols (see D-myo-inositol (1,4,5)-trisphosphate degradation). In the second mechanism, which is described here, D-myo-inositol (1,4,5)-trisphosphate is phosphorylated by inositol 1,4,5-trisphosphate 3-kinase to D-myo-inositol (1,3,4,5)-tetrakisphosphate. This compound has been suggested to have roles in controlling calcium homeostasis, transferring calcium between intracellular stores, and/or regulating calcium entry across the plasma membrane [PMID 1659392]. It may also play a role in regulating cross-talk between the calcium and other signaling pathways. A D-myo-inositol (1,3,4,5)-tetrakisphosphate-binding protein has been identified that can stimulate the GTPase activity of the ras and rap small GTP binding proteins [PMID 7637787, 9038348]. In fungi and in plants D-myo-inositol (1,3,4,5)-tetrakisphosphate is phosphorylated further to D-myo-inositol 1,3,4,5,6-pentakisphosphate and eventually 1D-myo-inositol 1,2,3,4,5,6-hexakisphosphate [PMID 2550825, 2548474], as described in 1D-myo-inositol hexakisphosphate biosynthesis I (from Ins(1,4,5)P3). However, in mammals D-myo-inositol (1,3,4,5)-tetrakisphosphate is cleaved to D-myo-inositol (1,3,4)-trisphosphate [PMID 3010126], and synthesis of 1D-myo-inositol 1,2,3,4,5,6-hexakisphosphate proceeds from there, as described in 1D-myo-inositol hexakisphosphate biosynthesis II (mammalian). D-myo-inositol (1,3,4)-trisphosphate also acts as a link between the degree and duration of receptor-dependent phospholipase C activation (expressed as levels of D-myo-inositol (1,4,5)-trisphosphate and thus D-myo-inositol (1,3,4)-trisphosphate) and the generation of other second messenger compounds such as D-myo-inositol (1,4,5,6)-tetrakisphosphate and D-myo-inositol (3,4,5,6)-tetrakisphosphate (see D-myo-inositol (1,4,5,6)-tetrakisphosphate biosynthesis and D-myo-inositol (3,4,5,6)-tetrakisphosphate biosynthesis).
